A KEGG organism pathway
Organism: Ampullimonas aquatilis (Prokaryotes > Bacteria > Betaproteobacteria > Ampullimonas)
Derived from the reference map by orthology, which does not show that the pathway is active here.
Only part of this genome's gene assignments is listed here.

[Reactions]
* L-Glutamate => L-Glutamyl 5-phosphate. ATP + L-Glutamate <=> ADP + L-Glutamyl 5-phosphate (R00239, EC 2.7.2.11). Catalysed by glutamate 5-kinase: proB (ACMYR3_02305).

This pathway is Carbapenem biosynthesis - Ampullimonas aquatilis.
KEGG pathway aaqa00332
Class: Metabolism > Biosynthesis of other secondary metabolites
